Phosphatidylcholine biosynthesis in Paxillus involutus ATCC 200175

Class: Phospholipid metabolism. Proteins placed by automatic annotation (unreviewed entries).

Member: phosphatidyl-N-methylethanolamine N-methyltransferase (EC 2.1.1.71). Genes: PAXINDRAFT_170558 (A0A0C9SVD1), PAXINDRAFT_170197 (A0A0C9U324)
  a 1,2-diacyl-sn-glycero-3-phospho-N-methylethanolamine + S-adenosyl-L-methionine = a 1,2-diacyl-sn-glycero-3-phospho-N,N-dimethylethanolamine + S-adenosyl-L-homocysteine + H(+) [RHEA:32735]
  a 1,2-diacyl-sn-glycero-3-phospho-N,N-dimethylethanolamine + S-adenosyl-L-methionine = a 1,2-diacyl-sn-glycero-3-phosphocholine + S-adenosyl-L-homocysteine + H(+) [RHEA:32739]
Other members. Genes: PAXINDRAFT_103548 (A0A0C9TFG4)
